Organism: Erigeron canadensis
Source: MapMan bin assignment (PLAZA 5.0)

Genes assigned to this bin (1):
- ECA248G2923

MapMan bin: Protein translocation > plasmodesmata intercellular trafficking > regulatory protein (SIEL)
Identifier: 23.6.1
Parent bin: Protein translocation > plasmodesmata intercellular trafficking
